Organism: Kitasatospora kifunensis. Proteins placed by automatic annotation (unreviewed entries).

Sub-pathway: (R)-pantoate from 3-methyl-2-oxobutanoate
Step 1 of 2: 3-methyl-2-oxobutanoate hydroxymethyltransferase (EC 2.1.2.11). Genes: panB (FHR34_001962, A0A7W7R0I5)
  (6R)-5,10-methylene-5,6,7,8-tetrahydrofolate + 3-methyl-2-oxobutanoate + H2O = 2-dehydropantoate + (6S)-5,6,7,8-tetrahydrofolate [RHEA:11824]

Sub-pathway: beta-alanine from L-aspartate
Step 1 of 1: aspartate 1-decarboxylase (EC 4.1.1.11). Genes: panD (FHR34_001427, A0A7W7QZ64), panD (FHR34_004044, A0A7W7VW40)
  L-aspartate + H(+) = beta-alanine + CO2 [RHEA:19497]

Sub-pathway: (R)-pantothenate from (R)-pantoate and beta-alanine
Step 1 of 1: pantoate--beta-alanine ligase (AMP-forming) (EC 6.3.2.1). Genes: panC (FHR34_004045, A0A7W7R442)
  (R)-pantoate + beta-alanine + ATP = (R)-pantothenate + AMP + diphosphate + H(+) [RHEA:10912]

Pathway: (R)-pantothenate biosynthesis (cofactor biosynthesis) in Kitasatospora kifunensis.
